Urea degradation in Talaromyces amestolkiae

Class: Nitrogen metabolism. Proteins placed by automatic annotation (unreviewed entries).

Sub-pathway: CO(2) and NH(3) from urea (urease route)
Step 1 of 1: urease (EC 3.5.1.5). Genes: BHQ10_010119 (A0A364LE87)
  urea + 2 H2O + H(+) = hydrogencarbonate + 2 NH4(+) [RHEA:20557]
